RNA processing > messenger ribonucleoparticle (mRNP) export > TREX/THO mRNP trafficking complex > THO subcomplex > component THOC3/Tex1
Musa acuminata, MapMan bin assignment (PLAZA 5.0)

Identifier: 16.10.1.1.3
Parent bin: RNA processing > messenger ribonucleoparticle (mRNP) export > TREX/THO mRNP trafficking complex > THO subcomplex

Genes assigned to this bin (1):
- Ma07_g06260
